A KEGG organism pathway
Organism: Cucurbita maxima (winter squash) (Eukaryotes > Plants > Eudicots > Cucumber family)
The steps and any description are KEGG's general ones. This genome's genes are matched to them by orthology.

## Reaction sequence 1
(1) D-Mannose => D-Mannose 6-phosphate. ATP + D-Mannose <=> ADP + D-Mannose 6-phosphate (R01326, EC 2.7.1.1). Catalysed by hexokinase: 111485177, 111476773, 111499416, 111465510, 111466822, 111490727, 111493878, 111477592, 111484000, 111485426.
(2) D-Mannose 6-phosphate <=> D-Mannose 1-phosphate (R01818, EC 5.4.2.8). Catalysed by phosphomannomutase: 111494190.
(3) D-Mannose 1-phosphate => GDP-mannose. GTP + D-Mannose 1-phosphate <=> Diphosphate + GDP-mannose (R00885, EC 2.7.7.13). Catalysed by mannose-1-phosphate guanylyltransferase: 111469728, 111482303, 111485638, 111488921, 111487662.

## Reaction sequence 2
(1) GDP-mannose => GDP-4-dehydro-6-deoxy-D-mannose. GDP-mannose <=> GDP-4-dehydro-6-deoxy-D-mannose + H2O (R00888, EC 4.2.1.47). Catalysed by GDPmannose 4,6-dehydratase: 111480638, 111482651.
(2) GDP-4-dehydro-6-deoxy-D-mannose => GDP-L-fucose. GDP-L-fucose + NADP+ <=> GDP-4-dehydro-6-deoxy-D-mannose + NADPH + H+ (R05692, EC 1.1.1.271). Catalysed by GDP-L-fucose synthase: 111493996.

## Further reactions
  D-Fructose 6-phosphate <=> D-Mannose 6-phosphate. D-Mannose 6-phosphate <=> D-Fructose 6-phosphate (R00772, EC 5.3.1.8). Catalysed by mannose-6-phosphate isomerase: 111489838, 111492565, 111470445, 111482189.
  D-Fructose => D-Fructose 6-phosphate. ATP + D-Fructose <=> ADP + D-Fructose 6-phosphate (R00760, EC 2.7.1.1, 2.7.1.4). Catalysed by hexokinase: 111485177, 111476773, 111499416, 111465510, 111466822, 111490727, 111493878, 111477592, 111484000, 111485426; fructokinase: 111469118, 111481512, 111497656, 111488672, 111490891.
  D-Fructose 6-phosphate => D-Fructose 1,6-bisphosphate. ATP + D-Fructose 6-phosphate <=> ADP + D-Fructose 1,6-bisphosphate (R00756, EC 2.7.1.11). Catalysed by 6-phosphofructokinase 1: 111485178, 111492688, 111482815, 111478077, 111498337, 111486396, 111469242.
  D-Fructose 1,6-bisphosphate => D-Fructose 6-phosphate. D-Fructose 1,6-bisphosphate + H2O <=> D-Fructose 6-phosphate + Orthophosphate (R00762, EC 3.1.3.11). Catalysed by fructose-1,6-bisphosphatase I: 111465886, 111465887, 111473878, 111470587, 111478254, 111480624.
  D-Fructose 6-phosphate <=> D-Fructose 1,6-bisphosphate. Diphosphate + D-Fructose 6-phosphate <=> Orthophosphate + D-Fructose 1,6-bisphosphate (R00764, EC 2.7.1.90). Catalysed by diphosphate-dependent phosphofructokinase: 111478001, 111474521, 111480954, 111497221, 111490400, 111495656.
  D-Fructose 1,6-bisphosphate <=> D-Glyceraldehyde 3-phosphate. D-Fructose 1,6-bisphosphate <=> Glycerone phosphate + D-Glyceraldehyde 3-phosphate (R01068, EC 4.1.2.13). Catalysed by fructose-bisphosphate aldolase, class I: 111481682, 111489240, 111498313, 111480614, 111476554, 111471215, 111487011, 111477896, 111484005, 111499668.
  D-Glyceraldehyde 3-phosphate <=> Glycerone phosphate (R01015, EC 5.3.1.1). Catalysed by triosephosphate isomerase (TIM): 111484585, 111499917, 111499918, 111500005, 111484521.
  beta-D-Fructose 2,6-bisphosphate => D-Fructose 6-phosphate. beta-D-Fructose 2,6-bisphosphate + H2O <=> D-Fructose 6-phosphate + Orthophosphate (R00763, EC 3.1.3.46). Catalysed by 6-phosphofructo-2-kinase / fructose-2,6-biphosphatase 3: 111484433, 111499826.
  D-Fructose 1-phosphate <=> Glycerone phosphate + D-Glyceraldehyde (R02568, EC 4.1.2.13). Catalysed by fructose-bisphosphate aldolase, class I: 111481682, 111489240, 111498313, 111480614, 111476554, 111471215, 111487011, 111477896, 111484005, 111499668.
  beta-D-Fructose 2,6-bisphosphate => beta-D-Fructose 6-phosphate. beta-D-Fructose 2,6-bisphosphate + H2O <=> beta-D-Fructose 6-phosphate + Orthophosphate (R02731, EC 3.1.3.46). Catalysed by 6-phosphofructo-2-kinase / fructose-2,6-biphosphatase 3: 111484433, 111499826.
  1,4-beta-D-Mannan => D-Mannose. 1,4-beta-D-Mannan + (n-1) H2O <=> n D-Mannose (R01332, EC 3.2.1.78). Catalysed by mannan endo-1,4-beta-mannosidase: 111475014, 111497104, 111480874, 111478457, 111483854, 111487238, 111469612, 111488922.
  ADP-mannose => D-Mannose 1-phosphate. ADP-mannose + H2O <=> AMP + D-Mannose 1-phosphate (R02677, EC 3.6.1.21). Catalysed by ADP-sugar diphosphatase: 111468947.
  D-Sorbitol <=> D-Fructose. D-Sorbitol + NAD+ <=> D-Fructose + NADH + H+ (R00875, EC 1.1.1.14). Catalysed by L-iditol 2-dehydrogenase: 111482739.
  alpha-D-Glucose <=> D-Fructose (R00878, EC 5.3.1.5). Catalysed by xylose isomerase: 111465524.

Name of this pathway: Fructose and mannose metabolism - Cucurbita maxima (winter squash)
KEGG pathway cmax00051
Class: Metabolism > Carbohydrate metabolism

## Modules complete in this genome
  Ascorbate biosynthesis, plants, fructose-6P => ascorbate (M00114)
  GDP-L-Fuc biosynthesis, GDP-Man => GDP-L-Fuc (M01016)
  GDP-Man biosynthesis, Man => GDP-Man (M01015)
  GDP-Man biosynthesis, Fru-6P => GDP-Man (M01000)
